Organism: Sequoiadendron giganteum
Source: MapMan bin assignment (PLAZA 5.0)

Glutathione S-transferase (9):
SEGI_01792, SEGI_02250, SEGI_04326, SEGI_14016, SEGI_18372, SEGI_23013, SEGI_27645, SEGI_33087, SEGI_38651

MapMan bin: Clade-specific metabolism > Brassicaceae > glucosinolate biosynthesis > benzenic and indolic core structure
Identifier: 30.1.1.6
Parent bin: Clade-specific metabolism > Brassicaceae > glucosinolate biosynthesis
Child terms with annotated genes: Clade-specific metabolism > Brassicaceae > glucosinolate biosynthesis > benzenic and indolic core structure > glutathione S-transferase (9)
